# Protein modification > phosphorylation > CMGC protein kinase superfamily > CDK protein kinase families

Organism: Carpinus fangiana
Source: MapMan bin assignment (PLAZA 5.0)

Protein modification > phosphorylation > CMGC protein kinase superfamily > CDK protein kinase families > protein kinase (CDKB) (2):
Cfa014148 Cfa016987

Protein modification > phosphorylation > CMGC protein kinase superfamily > CDK protein kinase families > protein kinase (CDKC) (1):
Cfa002654

Protein modification > phosphorylation > CMGC protein kinase superfamily > CDK protein kinase families > protein kinase (CDKD/CDK7) (1):
- Cfa000697

Protein modification > phosphorylation > CMGC protein kinase superfamily > CDK protein kinase families > protein kinase (CDKE/CDK8) (1):
- Cfa025358

Protein modification > phosphorylation > CMGC protein kinase superfamily > CDK protein kinase families > protein kinase (CDKF/CDK20) (1):
Cfa003233

Protein modification > phosphorylation > CMGC protein kinase superfamily > CDK protein kinase families > protein kinase (CDKG) (2):
- Cfa018867
- Cfa026331

Protein modification > phosphorylation > CMGC protein kinase superfamily > CDK protein kinase families > protein kinase (CDK9) (7):
Cfa015493, Cfa004467, Cfa020584, Cfa008106, Cfa014622, Cfa006494, Cfa018733

Identifier: 18.4.3.1
Parent bin: Protein modification > phosphorylation > CMGC protein kinase superfamily
Child terms with annotated genes: Protein modification > phosphorylation > CMGC protein kinase superfamily > CDK protein kinase families > protein kinase (CDKB) (2); Protein modification > phosphorylation > CMGC protein kinase superfamily > CDK protein kinase families > protein kinase (CDKC) (1); Protein modification > phosphorylation > CMGC protein kinase superfamily > CDK protein kinase families > protein kinase (CDKD/CDK7) (1); Protein modification > phosphorylation > CMGC protein kinase superfamily > CDK protein kinase families > protein kinase (CDKE/CDK8) (1); Protein modification > phosphorylation > CMGC protein kinase superfamily > CDK protein kinase families > protein kinase (CDKF/CDK20) (1); Protein modification > phosphorylation > CMGC protein kinase superfamily > CDK protein kinase families > protein kinase (CDKG) (2); Protein modification > phosphorylation > CMGC protein kinase superfamily > CDK protein kinase families > protein kinase (CDK9) (7)
